# Teichoic acid biosynthesis - Lachnoanaerobaculum gingivalis
KEGG pathway lgg00552
Organism: Lachnoanaerobaculum gingivalis (Prokaryotes > Bacteria > Clostridia > Lachnoanaerobaculum)
Genes are placed on KEGG's reference pathway by orthology. The organism may not use every step.
Class: Metabolism > Glycan biosynthesis and metabolism

Reactions
- CDP-choline + (FucNAc4N)1 (GalNAc)2 (Glc)1 (Rib-ol)1 (P)1 (PP-Und)1 => (Cho)1 (FucNAc4N)1 (GalNAc)2 (Glc)1 (Rib-ol)1 (P)2 (PP-Und)1. CDP-choline + G13199 <=> CMP + G13200 (R12821, EC 2.7.8.-). Catalysed by lipopolysaccharide cholinephosphotransferase: QJR73_04230.
- di-trans,poly-cis-Undecaprenyl diphosphate => di-trans,poly-cis-Undecaprenyl phosphate. di-trans,poly-cis-Undecaprenyl diphosphate + H2O <=> di-trans,poly-cis-Undecaprenyl phosphate + Orthophosphate (R05627, EC 3.6.1.27). Catalysed by undecaprenyl-diphosphatase: QJR73_06725.

Other genes on the map
- QJR73_00125: LCP family protein [K01005; EC 2.7.8.-]
- QJR73_07905: LCP family protein [K01005; EC 2.7.8.-]
